One subsystem of Gut microbiome atlas model msp_0448, a genome-scale metabolic model of unclassified Lachnospiraceae (metagenomic species pangenome msp_0448): 35 reactions.
The model file names no subsystems; reactions are grouped by the subsystem or pathway that their identifiers have in BiGG, VMH, KEGG or MetaCyc, so a group may be only a fragment of its pathway.

- H2O + CMP => Phosphate + H+ + Cytidine in the cytosol. Cytidine-5'-monophosphate phosphohydrolase (EC 3.1.3.5, 3.1.3.5), no gene assigned.
- ATP + Cytidine => ADP + CMP in the cytosol. ATP:cytidine 5'-phosphotransferase (EC 2.7.1.48), no gene assigned.
- UTP + Cytidine => UDP + CMP in the cytosol. UTP:cytidine 5'-phosphotransferase (EC 2.7.1.48), no gene assigned.
- GTP + Cytidine => GDP + CMP in the cytosol. GTP:cytidine 5'-phosphotransferase (EC 2.7.1.48), no gene assigned.
- ITP + Cytidine => CMP + IDP in the cytosol. ITP:cytidine 5'-phosphotransferase (EC 2.7.1.48), no gene assigned.
- dGTP + Cytidine => CMP + dGDP in the cytosol. dGTP:cytidine 5'-phosphotransferase (EC 2.7.1.48), no gene assigned.
- dUTP + Cytidine => CMP + dUDP in the cytosol. dUTP:cytidine 5'-phosphotransferase (EC 2.7.1.48), no gene assigned.
- ATP + dUMP <=> ADP + dUDP in the cytosol. ATP:dTMP phosphotransferase (EC 2.7.4.4, 2.7.4.9), no gene assigned.
- ATP + CMP <=> ADP + CDP in the cytosol. ATP:CMP phosphotransferase (EC 2.7.4.14), no gene assigned.
- ATP + NH3 + UTP <=> ADP + Phosphate + CTP + 2 H+ in the cytosol. UTP:ammonia ligase(ADP-forming) (EC 6.3.4.2), no gene assigned.
- H2O + ATP + L-Glutamine + UTP => ADP + Phosphate + L-Glutamate + CTP + 2 H+ in the cytosol. UTP:ammonia ligase(ADP-forming) (EC 6.3.4.2), no gene assigned.
- H2O + 2 ATP + L-Glutamine + H2CO3 => 2 ADP + Phosphate + L-Glutamate + H+ + Carbamoylphosphate in the cytosol. Carbon-dioxide:L-glutamine amido-ligase (ADP-forming, (EC 6.3.5.5), no gene assigned.
- L-Aspartate + Carbamoylphosphate => Phosphate + 2 H+ + N-Carbamoyl-L-aspartate in the cytosol. Carbamoyl-phosphate:L-aspartate carbamoyltransferase (EC 2.1.3.2), no gene assigned.
- H2O + S-Dihydroorotate <=> H+ + N-Carbamoyl-L-aspartate in the cytosol. (S)-Dihydroorotate amidohydrolase (EC 3.5.2.3), no gene assigned.
- H2O + H+ + Cytosine => NH3 + Uracil in the cytosol. Cytosine aminohydrolase (EC 3.5.4.1), no gene assigned.
- Phosphate + H+ + Deoxyuridine <=> Uracil + deoxyribose-1-phosphate in the cytosol. deoxyuridine:orthophosphate 2-deoxy-D-ribosyltransferase (EC 2.4.2.1, 2.4.2.4, 2.4.2.23, 2.4.2.2), no gene assigned.
- H2O + H+ + 5-Methylcytosine => NH3 + Thymine in the cytosol. 5-Methylcytosine aminohydrolase (EC 3.5.4.1), no gene assigned.
- NADH + H+ + Orotate => NAD + S-Dihydroorotate in the cytosol. (S)-Dihydroorotate:(acceptor) oxidoreductase (EC 1.3.1.14, 1.3.99.11, 1.3.3.2), no gene assigned.
- PRPP + Orotate => PPi + Orotidylic acid in the cytosol. Orotidine-5'-phosphate:pyrophosphate phosphoribosyltransferase (EC 2.4.2.10), no gene assigned.
- H+ + Orotidylic acid <=> CO2 + UMP in the cytosol. Orotidine-5'-phosphate carboxy-lyase (EC 4.1.1.23), no gene assigned.
- ATP + UMP <=> ADP + UDP in the cytosol. ATP:nucleoside-phosphate phosphotransferase (EC 2.7.4.4, 2.7.4.14, 2.7.4.22, 2.7.4.-), no gene assigned.
- H2O + UMP => Phosphate + H+ + Uridine in the cytosol. Uridine 5'-monophosphate phosphohydrolase (EC 3.1.3.5, 3.1.3.5), no gene assigned.
- ATP + Uridine => ADP + UMP in the cytosol. ATP:uridine 5'-phosphotransferase (EC 2.7.1.48), no gene assigned.
- UTP + Uridine => UDP + UMP in the cytosol. UTP:uridine 5'-phosphotransferase (EC 2.7.1.48), no gene assigned.
- GTP + Uridine => GDP + UMP in the cytosol. GTP:uridine 5'-phosphotransferase (EC 2.7.1.48), no gene assigned.
- ITP + Uridine => IDP + UMP in the cytosol. ITP:uridine 5'-phosphotransferase (EC 2.7.1.48), no gene assigned.
- dGTP + Uridine => UMP + dGDP in the cytosol. dGTP:uridine 5'-phosphotransferase (EC 2.7.1.48), no gene assigned.
- Uridine + dUTP => UMP + dUDP in the cytosol. dUTP:uridine 5'-phosphotransferase (EC 2.7.1.48), no gene assigned.
- ATP + dTMP <=> ADP + dTDP in the cytosol. ATP:dTMP phosphotransferase (EC 2.7.4.12, 2.7.4.9), no gene assigned.
- UTP + trdrd => H2O + dUTP + trdox in the cytosol. Ribonucleotide reductase: UTP (EC 1.17.4.2), no gene assigned.
- H2O + dUTP => PPi + dUMP in the cytosol. dUTP nucleotidohydrolase (EC 3.6.1.19, 3.6.1.23), no gene assigned.
- H2O + dUMP => Phosphate + H+ + Deoxyuridine in the cytosol. 5'-nucleotidase (dUMP) (EC 3.1.3.5, 3.1.3.5), no gene assigned.
- ATP + Deoxyuridine => ADP + dUMP in the cytosol. ATP:deoxyuridine 5'-phosphotransferase (EC 2.7.1.21), no gene assigned.
- NADP + trdrd => NADPH + H+ + trdox in the cytosol. TRDR (EC 1.6.4.5, 1.8.1.9), no gene assigned.
- UDP + trdrd => H2O + dUDP + trdox in the cytosol. 2'-Deoxyuridine 5'-diphosphate:oxidized-thioredoxin (EC 1.17.4.1), no gene assigned.

Subsystem: Pyrimidine metabolism